A KEGG organism pathway
Organism: Henckelia pumila (Eukaryotes > Plants > Eudicots > African violet family)
The steps and any description are KEGG's general ones. This genome's genes are matched to them by orthology.
Only part of this genome's gene assignments is listed here.

[Genes]
- 140879575: dynamin-2A-like isoform X1 [K01528; EC 3.6.5.5]
- 140893390: rac-like GTP-binding protein RHO1 [K04392]
- 140879891: actin-related protein 2/3 complex subunit 5A-like [K05754]
- 140893007: actin related protein 2/3 complex, subunit 4 [K05755]
- 140873261: actin related protein 2/3 complex, subunit 3 [K05756]
- 140863004: actin related protein 2/3 complex, subunit 1A/1B [K05757]
- 140880831: actin related protein 2/3 complex, subunit 2 [K05758]
- 140879458: serine/threonine-protein kinase 12-like [K06272; EC 2.7.11.1]
- 140883628: mitotic spindle assembly checkpoint protein MAD2B [K13728]
- 140886766: actin-related protein 2 [K17260]
- 140871682: actin-related protein 3 [K18584]

Name of this pathway: Bacterial invasion of epithelial cells - Henckelia pumila
KEGG pathway hpum05100
Class: Human Diseases > Infectious disease: bacterial
